# Phenylalanine metabolism - Ornithinimicrobium avium
KEGG pathway orn00360
Organism: Ornithinimicrobium avium (Prokaryotes > Bacteria > Actinomycetota > Ornithinimicrobium)
Derived from the reference map by orthology, which does not show that the pathway is active here.
Only part of this genome's gene assignments is listed here.
Class: Metabolism > Amino acid metabolism

[Phenylacetate degradation, phenylaxetate => acetyl-CoA/succinyl-CoA (module M00878, partly present)]
1) Phenylacetic acid => Phenylacetyl-CoA. ATP + Phenylacetic acid + CoA <=> AMP + Diphosphate + Phenylacetyl-CoA (R02539, EC 6.2.1.30). Catalysed by phenylacetate-CoA ligase: paaF (DV701_13620).
2) Phenylacetyl-CoA => 2-(1,2-Epoxy-1,2-dihydrophenyl)acetyl-CoA. Phenylacetyl-CoA + Oxygen + NADPH + H+ <=> 2-(1,2-Epoxy-1,2-dihydrophenyl)acetyl-CoA + H2O + NADP+ (R09838, EC 1.14.13.149). Catalysed by ring-1,2-phenylacetyl-CoA epoxidase subunit PaaA: DV701_06785; ring-1,2-phenylacetyl-CoA epoxidase subunit PaaC: paaI (DV701_06775); ring-1,2-phenylacetyl-CoA epoxidase subunit PaaD: paaJ (DV701_06770); ring-1,2-phenylacetyl-CoA epoxidase subunit PaaE: paaK (DV701_06765).
3) 2-(1,2-Epoxy-1,2-dihydrophenyl)acetyl-CoA <=> 2-Oxepin-2(3H)-ylideneacetyl-CoA (R09837, EC 5.3.3.18). Catalysed by 2-(1,2-epoxy-1,2-dihydrophenyl)acetyl-CoA isomerase: DV701_17340.
4) 2-Oxepin-2(3H)-ylideneacetyl-CoA => 3-Oxo-5,6-dehydrosuberyl-CoA semialdehyde. Reaction R09836.
5) 3-Oxo-5,6-dehydrosuberyl-CoA semialdehyde => 3-Oxo-5,6-dehydrosuberyl-CoA. Reaction R09820.
6) 3-Oxo-5,6-dehydrosuberyl-CoA => 5-Carboxy-2-pentenoyl-CoA. 3-Oxo-5,6-dehydrosuberyl-CoA + CoA <=> 5-Carboxy-2-pentenoyl-CoA + Acetyl-CoA (R09839, EC 2.3.1.223). Catalysed by 2-(1,2-epoxy-1,2-dihydrophenyl)acetyl-CoA isomerase: DV701_17340.
7) 5-Carboxy-2-pentenoyl-CoA => (3S)-3-Hydroxyadipyl-CoA. 5-Carboxy-2-pentenoyl-CoA + H2O <=> (3S)-3-Hydroxyadipyl-CoA (R06942, EC 4.2.1.17). Catalysed by enoyl-CoA hydratase: DV701_08105.
8) (3S)-3-Hydroxyadipyl-CoA => 3-Oxoadipyl-CoA. (3S)-3-Hydroxyadipyl-CoA + NAD+ <=> 3-Oxoadipyl-CoA + NADH + H+ (R06941, EC 1.1.1.157). Catalysed by 3-hydroxybutyryl-CoA dehydrogenase: DV701_08215, DV701_13630.
9) 3-Oxoadipyl-CoA => Succinyl-CoA. Reaction R00829.

[Further reactions]
  trans-Cinnamate => cis-3-(3-Carboxyethenyl)-3,5-cyclohexadiene-1,2-diol. trans-Cinnamate + Oxygen + NADH + H+ <=> cis-3-(3-Carboxyethenyl)-3,5-cyclohexadiene-1,2-diol + NAD+ (R06783, EC 1.14.12.19). Catalysed by 3-phenylpropionate/trans-cinnamate dioxygenase ferredoxin reductase component: DV701_12610; 3-phenylpropionate/trans-cinnamate dioxygenase ferredoxin component: DV701_02395.
  Phenylpropanoate => cis-3-(Carboxy-ethyl)-3,5-cyclo-hexadiene-1,2-diol. Phenylpropanoate + Oxygen + NADH + H+ <=> cis-3-(Carboxy-ethyl)-3,5-cyclo-hexadiene-1,2-diol + NAD+ (R06782, EC 1.14.12.19). Catalysed by 3-phenylpropionate/trans-cinnamate dioxygenase ferredoxin reductase component: DV701_12610; 3-phenylpropionate/trans-cinnamate dioxygenase ferredoxin component: DV701_02395.
  Phenylacetyl-CoA => Phenylacetic acid. Phenylacetyl-CoA + H2O <=> Phenylacetic acid + CoA (R09840, EC 3.1.2.-). Catalysed by acyl-CoA thioesterase: paaD (DV701_13625).
  Phenylpyruvate <=> L-Phenylalanine. L-Phenylalanine + 2-Oxoglutarate <=> Phenylpyruvate + L-Glutamate (R00694, EC 2.6.1.1, 2.6.1.9). Catalysed by aspartate aminotransferase: DV701_09325, DV701_11875, DV701_16790; histidinol-phosphate aminotransferase: hisC (DV701_03260), hisC (DV701_09585).
  D-Phenylalanine => Phenylpyruvate. D-Phenylalanine + H2O + Quinone <=> Phenylpyruvate + Ammonia + Hydroquinone (R01374, EC 1.4.5.1). Catalysed by D-amino-acid dehydrogenase: DV701_06760.
  Phenylpyruvate => 2-Hydroxyphenylacetate. Phenylpyruvate + Oxygen <=> 2-Hydroxyphenylacetate + CO2 (R01372, EC 1.13.11.27). Catalysed by 4-hydroxyphenylpyruvate dioxygenase: hppD (DV701_00370).
  2-Phenylacetamide => Phenylacetic acid. 2-Phenylacetamide + H2O <=> Phenylacetic acid + Ammonia (R02540, EC 3.5.1.4). Catalysed by amidase: DV701_04155, DV701_12660, DV701_12935.
